MapMan bin: RNA biosynthesis > transcriptional regulation > transcription factor (SRS)
Species: Arabidopsis thaliana
Database: MapMan bin assignment (MapMan store resource 532)
Identifier: 15.5.44
Parent bin: RNA biosynthesis > transcriptional regulation

Genes assigned to this bin (10):
LRP1, SHI, SRS3, SRS4, SRS5, SRS6, SRS7, SRS8, STY1, STY2
